One carbon pool by folate - Brachypodium distachyon (stiff brome)
KEGG pathway bdi00670
Organism: Brachypodium distachyon (stiff brome) (Eukaryotes > Plants > Monocots > Grass family)
Genes are placed on KEGG's reference pathway by orthology. The organism may not use every step.
Class: Metabolism > Metabolism of cofactors and vitamins

## C1-unit interconversion, prokaryotes (module M00140, complete in this genome)
Step 1: Tetrahydrofolate <=> 5,10-Methylenetetrahydrofolate. 5,10-Methylenetetrahydrofolate + Glycine + H2O <=> Tetrahydrofolate + L-Serine (R00945, EC 2.1.2.1). Catalysed by glycine hydroxymethyltransferase: 100825645, 100825964, 100839382, 100843106.
Step 2: 5,10-Methylenetetrahydrofolate <=> 5,10-Methenyltetrahydrofolate. 5,10-Methylenetetrahydrofolate + NADP+ <=> 5,10-Methenyltetrahydrofolate + NADPH (R01220, EC 1.5.1.5). Catalysed by methylenetetrahydrofolate dehydrogenase (NADP+) / methenyltetrahydrofolate cyclohydrolase: 100823925, 100830842, 100831025.
Step 3: 5,10-Methenyltetrahydrofolate <=> 10-Formyltetrahydrofolate. 5,10-Methenyltetrahydrofolate + H2O <=> 10-Formyltetrahydrofolate + H+ (R01655, EC 3.5.4.9). Catalysed by methylenetetrahydrofolate dehydrogenase (NADP+) / methenyltetrahydrofolate cyclohydrolase: 100823925, 100830842, 100831025.
Step 4: 10-Formyltetrahydrofolate <=> Tetrahydrofolate. Tetrahydrofolate + Formate + ATP <=> ADP + Orthophosphate + 10-Formyltetrahydrofolate (R00943, EC 6.3.4.3). Catalysed by formate--tetrahydrofolate ligase: 100821958.

## Betaine biosynthesis, choline => betaine (module M00555, complete in this genome)
Step 1: Choline => Betaine aldehyde. Choline + Oxygen + 2 Reduced ferredoxin + 2 H+ <=> Betaine aldehyde + 2 H2O + 2 Oxidized ferredoxin (R07409, EC 1.14.15.7). Catalysed by choline monooxygenase: 100839185.
Step 2: Betaine aldehyde => Betaine. Betaine aldehyde + NAD+ + H2O <=> Betaine + NADH + 2 H+ (R02565, EC 1.2.1.8). Catalysed by betaine-aldehyde dehydrogenase: 100826926, 100845613; aldehyde dehydrogenase family 7 member A1: 100831288. Alternatively: Betaine aldehyde + NADP+ + H2O <=> Betaine + NADPH + 2 H+ (R02566, EC 1.2.1.8). Catalysed by betaine-aldehyde dehydrogenase: 100826926, 100845613; aldehyde dehydrogenase family 7 member A1: 100831288.

## Methionine degradation (module M00035, partly present)
Step 1: L-Methionine => S-Adenosyl-L-methionine. Orthophosphate + Diphosphate + S-Adenosyl-L-methionine <=> ATP + L-Methionine + H2O (R00177, EC 2.5.1.6). Catalysed by S-adenosylmethionine synthetase: 100824801, 100843457, 100844978.
Step 2: S-Adenosyl-L-methionine => S-Adenosyl-L-homocysteine. S-Adenosyl-L-methionine + DNA cytosine <=> S-Adenosyl-L-homocysteine + 5-Methylcytosine in DNA (R04858, EC 2.1.1.37). Catalysed by DNA (cytosine-5)-methyltransferase 1: 100823231, 100829061, 100832522, 100835888, 100845808, 100845813; DNA (cytosine-5)-methyltransferase 3: 100833788.
Step 3: S-Adenosyl-L-homocysteine => L-Homocysteine. S-Adenosyl-L-homocysteine + H2O <=> Adenosine + L-Homocysteine (R00192, EC 3.13.2.1). Catalysed by adenosylhomocysteinase: 100825651.
Step 4: L-Serine + L-Homocysteine => L-Cystathionine. Reaction R01290. No gene is listed for this step.

## Further reactions
* Tetrahydrofolate <=> 5,10-Methylenetetrahydrofolate. [Protein]-S8-aminomethyldihydrolipoyllysine + Tetrahydrofolate <=> Dihydrolipoylprotein + 5,10-Methylenetetrahydrofolate + Ammonia (R04125, EC 2.1.2.10). Catalysed by glycine cleavage system T protein (aminomethyltransferase): 100824957.
* 5,10-Methylenetetrahydrofolate <=> Dihydrofolate. dUMP + 5,10-Methylenetetrahydrofolate <=> Dihydrofolate + dTMP (R02101, EC 2.1.1.45). Catalysed by dihydrofolate reductase / thymidylate synthase: 100832991.
* Dihydrofolate <=> Tetrahydrofolate. Tetrahydrofolate + NAD+ <=> Dihydrofolate + NADH + H+ (R00936, EC 1.5.1.3). Catalysed by dihydrofolate reductase / thymidylate synthase: 100832991.
* Dihydrofolate <=> Tetrahydrofolate. Tetrahydrofolate + NADP+ <=> Dihydrofolate + NADPH + H+ (R00939, EC 1.5.1.3). Catalysed by dihydrofolate reductase / thymidylate synthase: 100832991.
* 5,10-Methylenetetrahydrofolate => 5-Methyltetrahydrofolate. 5-Methyltetrahydrofolate + NAD+ <=> 5,10-Methylenetetrahydrofolate + NADH + H+ (R07168, EC 1.5.1.54). Catalysed by methylenetetrahydrofolate reductase (NADH): 100846793.
* 5,10-Methenyltetrahydrofolate => Folinic acid. Folinic acid <=> 5,10-Methenyltetrahydrofolate + H2O (R02300, EC 2.1.2.10). Catalysed by glycine cleavage system T protein (aminomethyltransferase): 100824957.
* Folinic acid => 5,10-Methenyltetrahydrofolate. ATP + Folinic acid + H+ <=> ADP + Orthophosphate + 5,10-Methenyltetrahydrofolate (R02301, EC 6.3.3.2). Catalysed by 5-formyltetrahydrofolate cyclo-ligase: 100831995, 100842725.
* 5,10-Methenyltetrahydrofolate => Tetrahydrofolate. 5'-Phosphoribosylglycinamide + 5,10-Methenyltetrahydrofolate + H2O <=> 5'-Phosphoribosyl-N-formylglycinamide + Tetrahydrofolate (R04326, EC 2.1.2.2). Catalysed by phosphoribosylglycinamide formyltransferase: 100832826, 100841354.
* 10-Formyltetrahydrofolate => Tetrahydrofolate. 10-Formyltetrahydrofolate + H2O <=> Formate + Tetrahydrofolate (R00944, EC 3.5.1.10). Catalysed by formyltetrahydrofolate deformylase: 100844926.
* 10-Formyltetrahydrofolate <=> Tetrahydrofolate. 10-Formyltetrahydrofolate + 5'-Phosphoribosylglycinamide <=> Tetrahydrofolate + 5'-Phosphoribosyl-N-formylglycinamide (R04325, EC 2.1.2.2). Catalysed by phosphoribosylglycinamide formyltransferase: 100832826, 100841354.
* 10-Formyltetrahydrofolate <=> Tetrahydrofolate. 10-Formyltetrahydrofolate + 1-(5'-Phosphoribosyl)-5-amino-4-imidazolecarboxamide <=> Tetrahydrofolate + 1-(5'-Phosphoribosyl)-5-formamido-4-imidazolecarboxamide (R04560, EC 2.1.2.3). Catalysed by phosphoribosylaminoimidazolecarboxamide formyltransferase / IMP cyclohydrolase: 100832800, 100832978.
* L-Homocysteine => L-Methionine. S-Methyl-L-methionine + L-Homocysteine <=> 2 L-Methionine (R11063, EC 2.1.1.10). Catalysed by homocysteine S-methyltransferase: 100836808, 100838685, 100841399.
* Folate => Tetrahydrofolate. Tetrahydrofolate + 2 NAD+ <=> Folate + 2 NADH + 2 H+ (R00937, EC 1.5.1.3). Catalysed by dihydrofolate reductase / thymidylate synthase: 100832991.
* Folate => Tetrahydrofolate. Tetrahydrofolate + 2 NADP+ <=> Folate + 2 NADPH + 2 H+ (R00940, EC 1.5.1.3). Catalysed by dihydrofolate reductase / thymidylate synthase: 100832991.
* Folate <=> Dihydrofolate. Dihydrofolate + NAD+ <=> Folate + NADH + H+ (R02235, EC 1.5.1.3). Catalysed by dihydrofolate reductase / thymidylate synthase: 100832991.
* Folate <=> Dihydrofolate. Dihydrofolate + NADP+ <=> Folate + NADPH + H+ (R02236, EC 1.5.1.3). Catalysed by dihydrofolate reductase / thymidylate synthase: 100832991.

## Other genes on the map
* 100845191: glycine dehydrogenase (decarboxylating) 2, mitochondrial [K00281; EC 1.4.4.2]
* 100823154: dihydrolipoyl dehydrogenase 1, mitochondrial [K00382; EC 1.8.1.4]
* 100826755: dihydrolipoyl dehydrogenase 1, chloroplastic [K00382; EC 1.8.1.4]
* 100830109: dihydrolipoyl dehydrogenase, mitochondrial [K00382; EC 1.8.1.4]
* 100837564: dihydrolipoyl dehydrogenase 2, chloroplastic isoform X2 [K00382; EC 1.8.1.4]
* 100824105: glycine cleavage system H protein, mitochondrial [K02437]
* 100828497: glycine cleavage system H protein 2, mitochondrial [K02437]

## Modules complete in this genome
* Tetrahydrofolate biosynthesis, GTP => THF (M00126)
* C1-unit interconversion, prokaryotes (M00140)
* Betaine biosynthesis, choline => betaine (M00555)
* Glycine cleavage system (M00621)
